Peptidoglycan biosynthesis in Actinomadura darangshiensis

Class: Cell wall biogenesis. Proteins placed by automatic annotation (unreviewed entries).

Member: D-alanine--D-alanine ligase (EC 6.3.2.4). Genes: ddl (E1293_40090, A0A4R5A1H2), ddl (E1293_02025, A0A4R5BW46)
  2 D-alanine + ATP = D-alanyl-D-alanine + ADP + phosphate + H(+) [RHEA:11224]
Member: UDP-N-acetylmuramate dehydrogenase (EC 1.3.1.98). Genes: murB (E1293_36665, A0A4R5A8T7)
  UDP-N-acetyl-alpha-D-muramate + NADP(+) = UDP-N-acetyl-3-O-(1-carboxyvinyl)-alpha-D-glucosamine + NADPH + H(+) [RHEA:12248]
Member: glutamate racemase (EC 5.1.1.3). Genes: murI (E1293_25085, A0A4R5B4C8)
  L-glutamate = D-glutamate [RHEA:12813]
Member: UDP-N-acetylmuramoyl-L-alanine--D-glutamate ligase (EC 6.3.2.9). Genes: murD (E1293_21765, A0A4R5B9L5)
  UDP-N-acetyl-alpha-D-muramoyl-L-alanine + D-glutamate + ATP = UDP-N-acetyl-alpha-D-muramoyl-L-alanyl-D-glutamate + ADP + phosphate + H(+) [RHEA:16429]
Member: UDP-N-acetylglucosamine 1-carboxyvinyltransferase (EC 2.5.1.7). Genes: murA (E1293_32840, A0A4R5AIW0), murA (E1293_27305, A0A4V2YU46)
  phosphoenolpyruvate + UDP-N-acetyl-alpha-D-glucosamine = UDP-N-acetyl-3-O-(1-carboxyvinyl)-alpha-D-glucosamine + phosphate [RHEA:18681]
Member: UDP-N-acetylmuramate--L-alanine ligase (EC 6.3.2.8). Genes: murC (E1293_21780, A0A4R5B495)
  UDP-N-acetyl-alpha-D-muramate + L-alanine + ATP = UDP-N-acetyl-alpha-D-muramoyl-L-alanine + ADP + phosphate + H(+) [RHEA:23372]
Member: UDP-N-acetylmuramoyl-L-alanyl-D-glutamate--2,6-diaminopimelate ligase (EC 6.3.2.13). Genes: murE (E1293_21750, A0A4R5B5G1)
  UDP-N-acetyl-alpha-D-muramoyl-L-alanyl-D-glutamate + meso-2,6-diaminopimelate + ATP = UDP-N-acetyl-alpha-D-muramoyl-L-alanyl-gamma-D-glutamyl-meso-2,6-diaminopimelate + ADP + phosphate + H(+) [RHEA:23676]
Member: peptidoglycan glycosyltransferase (EC 2.4.99.28). Genes: rodA (E1293_14210, A0A4R5BIP6)
  [GlcNAc-(1->4)-Mur2Ac(oyl-L-Ala-gamma-D-Glu-L-Lys-D-Ala-D-Ala)](n)-di-trans,octa-cis-undecaprenyl diphosphate + beta-D-GlcNAc-(1->4)-Mur2Ac(oyl-L-Ala-gamma-D-Glu-L-Lys-D-Ala-D-Ala)-di-trans,octa-cis-undecaprenyl diphosphate = [GlcNAc-(1->4)-Mur2Ac(oyl-L-Ala-gamma-D-Glu-L-Lys-D-Ala-D-Ala)](n+1)-di-trans,octa-cis-undecaprenyl diphosphate + di-trans,octa-cis-undecaprenyl diphosphate + H(+) [RHEA:23708]
Member: UDP-N-acetylmuramoyl-tripeptide--D-alanyl-D-alanine ligase (EC 6.3.2.10). Genes: murF (E1293_21755, A0A4R5B5Z6)
  D-alanyl-D-alanine + UDP-N-acetyl-alpha-D-muramoyl-L-alanyl-gamma-D-glutamyl-meso-2,6-diaminopimelate + ATP = UDP-N-acetyl-alpha-D-muramoyl-L-alanyl-gamma-D-glutamyl-meso-2,6-diaminopimeloyl-D-alanyl-D-alanine + ADP + phosphate + H(+) [RHEA:28374]
Member: phospho-N-acetylmuramoyl-pentapeptide-transferase (EC 2.7.8.13). Genes: mraY (E1293_21760, A0A4R5B2U2)
  UDP-N-acetyl-alpha-D-muramoyl-L-alanyl-gamma-D-glutamyl-meso-2,6-diaminopimeloyl-D-alanyl-D-alanine + di-trans,octa-cis-undecaprenyl phosphate = di-trans,octa-cis-undecaprenyl diphospho-N-acetyl-alpha-D-muramoyl-L-alanyl-D-glutamyl-meso-2,6-diaminopimeloyl-D-alanyl-D-alanine + UMP [RHEA:28386]
Member: undecaprenyldiphospho-muramoylpentapeptide beta-N-acetylglucosaminyltransferase (EC 2.4.1.227). Genes: murG (E1293_21775, A0A4R5B8M1), murG (E1293_05195, A0A4R5BTF5)
  di-trans,octa-cis-undecaprenyl diphospho-N-acetyl-alpha-D-muramoyl-L-alanyl-D-glutamyl-meso-2,6-diaminopimeloyl-D-alanyl-D-alanine + UDP-N-acetyl-alpha-D-glucosamine = di-trans,octa-cis-undecaprenyl diphospho-[N-acetyl-alpha-D-glucosaminyl-(1->4)]-N-acetyl-alpha-D-muramoyl-L-alanyl-D-glutamyl-meso-2,6-diaminopimeloyl-D-alanyl-D-alanine + UDP + H(+) [RHEA:31227]
Member: lipid II isoglutaminyl synthase (glutamine-hydrolyzing) (EC 6.3.5.13); glutaminase (EC 3.5.1.2). Genes: gatD (E1293_29355, A0A4R5AVE7)
  beta-D-GlcNAc-(1->4)-Mur2Ac(oyl-L-Ala-gamma-D-Glu-L-Lys-D-Ala-D-Ala)-di-trans,octa-cis-undecaprenyl diphosphate + L-glutamine + ATP + H2O = beta-D-GlcNAc-(1->4)-Mur2Ac(oyl-L-Ala-D-isoglutaminyl-L-Lys-D-Ala-D-Ala)-di-trans,octa-cis-undecaprenyl diphosphate + L-glutamate + ADP + phosphate + H(+) [RHEA:57928]
  L-glutamine + H2O = L-glutamate + NH4(+) [RHEA:15889]
Member: lipid II isoglutaminyl synthase (glutamine-hydrolyzing) (EC 6.3.5.13). Genes: murT (E1293_29360, A0A4R5APK4)
  beta-D-GlcNAc-(1->4)-Mur2Ac(oyl-L-Ala-gamma-D-Glu-L-Lys-D-Ala-D-Ala)-di-trans,octa-cis-undecaprenyl diphosphate + L-glutamine + ATP + H2O = beta-D-GlcNAc-(1->4)-Mur2Ac(oyl-L-Ala-D-isoglutaminyl-L-Lys-D-Ala-D-Ala)-di-trans,octa-cis-undecaprenyl diphosphate + L-glutamate + ADP + phosphate + H(+) [RHEA:57928]
  beta-D-GlcNAc-(1->4)-Mur2Ac(oyl-L-Ala-gamma-D-O-P-Glu-L-Lys-D-Ala-D-Ala)-di-trans,octa-cis-undecaprenyl diphosphate + NH4(+) = beta-D-GlcNAc-(1->4)-Mur2Ac(oyl-L-Ala-D-isoglutaminyl-L-Lys-D-Ala-D-Ala)-di-trans,octa-cis-undecaprenyl diphosphate + phosphate + H(+) [RHEA:57932]
  beta-D-GlcNAc-(1->4)-Mur2Ac(oyl-L-Ala-gamma-D-Glu-L-Lys-D-Ala-D-Ala)-di-trans,octa-cis-undecaprenyl diphosphate + ATP = beta-D-GlcNAc-(1->4)-Mur2Ac(oyl-L-Ala-gamma-D-O-P-Glu-L-Lys-D-Ala-D-Ala)-di-trans,octa-cis-undecaprenyl diphosphate + ADP [RHEA:59488]
Other members. Genes: E1293_42340 (A0A4R4ZXW4), murJ (E1293_37645, A0A4R5A9B6), E1293_34395 (A0A4R5AES0), E1293_34400 (A0A4R5AL50), E1293_22155 (A0A4R5B3U4), E1293_04000 (A0A4R5BSC3), E1293_03095 (A0A4R5BXZ3), E1293_03470 (A0A4R5C178), E1293_22820 (A0A4V2YV06), E1293_20375 (A0A4V2YV91)
